A KEGG organism pathway
Organism: Alloyangia pacifica (Prokaryotes > Bacteria > Alphaproteobacteria > Alloyangia)
Derived from the reference map by orthology, which does not show that the pathway is active here.
Only part of this genome's gene assignments is listed here.

Reaction sequence 1:
(1) D-Glucose 1-phosphate => dTDP-glucose. dTTP + D-Glucose 1-phosphate <=> Diphosphate + dTDP-glucose (R02328, EC 2.7.7.24). Catalysed by glucose-1-phosphate thymidylyltransferase: rfbA (CEW88_23665).
(2) dTDP-glucose => dTDP-4-oxo-6-deoxy-D-glucose. dTDP-glucose <=> dTDP-4-oxo-6-deoxy-D-glucose + H2O (R06513, EC 4.2.1.46). Catalysed by dTDP-glucose 4,6-dehydratase: rfbB (CEW88_23675).
(3) dTDP-4-oxo-6-deoxy-D-glucose <=> dTDP-4-dehydro-beta-L-rhamnose (R06514, EC 5.1.3.13). Catalysed by dTDP-4-dehydrorhamnose 3,5-epimerase: rfbC (CEW88_23440), rfbC (CEW88_23680).
(4) dTDP-4-dehydro-beta-L-rhamnose => dTDP-L-rhamnose. dTDP-L-rhamnose + NADP+ <=> dTDP-4-dehydro-beta-L-rhamnose + NADPH + H+ (R02777, EC 1.1.1.133). Catalysed by dTDP-4-dehydrorhamnose reductase: rfbD (CEW88_00205).

Further reactions:
D-Glucose 1-phosphate <=> D-Glucose 6-phosphate (R08639, EC 5.4.2.2). Catalysed by phosphoglucomutase: CEW88_07060.
1D-myo-Inositol 3-phosphate => myo-Inositol. 1D-myo-Inositol 3-phosphate + H2O <=> myo-Inositol + Orthophosphate (R01187, EC 3.1.3.25). Catalysed by myo-inositol-1(or 4)-monophosphatase: CEW88_13930, CEW88_15225.
D-Glucose => D-Glucose 6-phosphate. ATP + D-Glucose <=> ADP + D-Glucose 6-phosphate (R00299, EC 2.7.1.2). Catalysed by glucokinase: CEW88_07095.

The pathway described above: Streptomycin biosynthesis - Alloyangia pacifica
KEGG pathway ypac00521
Class: Metabolism > Biosynthesis of other secondary metabolites

Streptomycin is an aminocyclitol-aminoglycoside antibiotic produced by Streptomyces griseus. Streptomycin consists of aminocyclitol (streptidine), 6-deoxyhexose (streptose), and N-methyl-L-glucosamine moieties, which are formed by independent biosynthetic pathways. All of the moieties are derived from D-glucose. The streptidine moiety is synthesized via myo-inositol, which is then oxidized at C-1 and transaminated to give scyllo-inosamine. After phosphorylation, the compound is transamidinated by arginine. The same procedure is repeated at the C-3 position. The streptose moiety is made from D-glucose via a dTDP-glucose pathway. The exact biosynthetic route for the N-methyl-L-glucosamine moiety is unknown, though the biosynthetic gene cluster have been proposed.

Modules complete in this genome:
dTDP-L-Rha biosynthesis, Glc-1P => dTDP-L-Rha (M00793)
